Poc5
Organism: Rattus norvegicus (translated from human by orthology)
Identifier: Q4V891
Protein name: Centrosomal protein POC5

Regulation collected from pathway and interaction resources:
A0A0G2JSI8 regulates transcription of Poc5 [HTRIdb; PMID 20610535]
Foxp3 regulates transcription of Poc5 [HTRIdb; PMID 20554955]
Binding partners, no direction known: A0A8I6B409 [HINT, HuRI; PMID 35709258]; A6KND4 [HINT, HuRI, IntAct; PMID 33961781, 25416956, 29892012, 31515488, 32296183]; A6KSY5 [HINT, HuRI, IntAct; PMID 33961781, 35271311, 35709258, 25416956, 29892012, 31515488, 32296183]; Calm1 [HINT, HuRI; PMID 35709258]; Calm2 [HINT, HuRI; PMID 35709258]; Calm2-ps2 [HINT, HuRI; PMID 35709258]; Cetn3 [HINT, HuRI, IntAct; PMID 33961781, 35271311, 35709258, 25416956, 27107012, 29892012, 31515488, 32296183]; Fam161a [HuRI, IntAct; PMID 25416956, 29892012, 31515488]